Organism: Miscanthus sinensis
Source: MapMan bin assignment (PLAZA 5.0)

Genes assigned to this bin (14):
Misin05G409700 Misin01G325900 Misin04G362100 Misin06G377000 Misin03G337900 Misin03G262800 Misin02G233000 Misin11G049700 Misin02G319800 Misin01G248200 Misin04G286900 Misin01G453800 Misin02G448500 Misin01G248600

MapMan bin: RNA biosynthesis > transcriptional regulation > transcription factor (CAMTA)
Identifier: 15.5.26
Parent bin: RNA biosynthesis > transcriptional regulation
